Organism: Moheibacter lacus. Proteins placed by automatic annotation (unreviewed entries).

Sub-pathway: glycine from L-serine
Step 1 of 1: glycine hydroxymethyltransferase (EC 2.1.2.1). Genes: glyA (HU137_03845, A0A838ZGS8)
  (6R)-5,10-methylene-5,6,7,8-tetrahydrofolate + glycine + H2O = (6S)-5,6,7,8-tetrahydrofolate + L-serine [RHEA:15481]

Pathway: glycine biosynthesis (amino-acid biosynthesis) in Moheibacter lacus.
